Pathway: Terpenoid backbone biosynthesis - Diaphorina citri (Asian citrus psyllid)
KEGG pathway dci00900
Organism: Diaphorina citri (Asian citrus psyllid) (Eukaryotes > Animals > Insects > other Insecta)
Derived from the reference map by orthology, which does not show that the pathway is active here.
Class: Metabolism > Metabolism of terpenoids and polyketides

Terpenoids, also known as isoprenoids, are a large class of natural products consisting of isoprene (C5) units. There are two biosynthetic pathways, the mevalonate pathway and the non-mevalonate pathway or the MEP/DOXP pathway, for the terpenoid building blocks: isopentenyl diphosphate (IPP) and dimethylallyl diphosphate (DMAPP). The action of prenyltransferases then generates higher-order building blocks: geranyl diphosphate (GPP), farsenyl diphosphate (FPP), and geranylgeranyl diphosphate (GGPP), which are the precursors of monoterpenoids (C10), sesquiterpenoids (C15), and diterpenoids (C20), respectively. Condensation of these building blocks gives rise to the precursors of sterols (C30) and carotenoids (C40). The MEP/DOXP pathway is absent in higher animals and fungi, but in green plants the MEP/DOXP and mevalonate pathways co-exist in separate cellular compartments. The MEP/DOXP pathway, operating in the plastids, is responsible for the formation of essential oil monoterpenes and linalyl acetate, some sesquiterpenes, diterpenes, and carotenoids and phytol. The mevalonate pathway, operating in the cytosol, gives rise to triterpenes, sterols, and most sesquiterpenes.

C5 isoprenoid biosynthesis, mevalonate pathway (module M00095, partly present):
1. Acetyl-CoA <=> Acetoacetyl-CoA. 2 Acetyl-CoA <=> CoA + Acetoacetyl-CoA (R00238, EC 2.3.1.9). Catalysed by acetyl-CoA C-acetyltransferase: 103515464, 103515471, 103519884, Acat1 (108252649).
2. Acetoacetyl-CoA + Acetyl-CoA => (S)-3-Hydroxy-3-methylglutaryl-CoA. (S)-3-Hydroxy-3-methylglutaryl-CoA + CoA <=> Acetyl-CoA + H2O + Acetoacetyl-CoA (R01978, EC 2.3.3.10). Catalysed by hydroxymethylglutaryl-CoA synthase: 103507698, 103519576.
3. (S)-3-Hydroxy-3-methylglutaryl-CoA => (R)-Mevalonate. (R)-Mevalonate + CoA + 2 NADP+ <=> (S)-3-Hydroxy-3-methylglutaryl-CoA + 2 NADPH + 2 H+ (R02082, EC 1.1.1.34). Catalysed by hydroxymethylglutaryl-CoA reductase (NADPH): Hmgcr (103516433).
4. (R)-Mevalonate => (R)-5-Phosphomevalonate. ATP + (R)-Mevalonate <=> ADP + (R)-5-Phosphomevalonate (R02245, EC 2.7.1.36). Catalysed by mevalonate kinase: 103518939.
5. (R)-5-Phosphomevalonate => (R)-5-Diphosphomevalonate. ATP + (R)-5-Phosphomevalonate <=> ADP + (R)-5-Diphosphomevalonate (R03245, EC 2.7.4.2). Catalysed by phosphomevalonate kinase: 103510739.
6. (R)-5-Diphosphomevalonate => Isopentenyl diphosphate. ATP + (R)-5-Diphosphomevalonate <=> ADP + Orthophosphate + Isopentenyl diphosphate + CO2 (R01121, EC 4.1.1.33). Catalysed by diphosphomevalonate decarboxylase: Mvd (103506267).
7. Isopentenyl diphosphate <=> Dimethylallyl diphosphate. Reaction R01123. No gene is listed for this step.

C10-C20 isoprenoid biosynthesis, non-plant eukaryotes (module M00367, partly present):
1. Dimethylallyl diphosphate + Isopentenyl diphosphate => Geranyl diphosphate. Dimethylallyl diphosphate + Isopentenyl diphosphate <=> Diphosphate + Geranyl diphosphate (R01658, EC 2.5.1.1). Catalysed by farnesyl diphosphate synthase: 103505835, Fpps (103509305); geranylgeranyl diphosphate synthase, type III: qm (103524522).
2. Geranyl diphosphate + Isopentenyl diphosphate => trans,trans-Farnesyl diphosphate. Geranyl diphosphate + Isopentenyl diphosphate <=> Diphosphate + trans,trans-Farnesyl diphosphate (R02003, EC 2.5.1.10). Catalysed by farnesyl diphosphate synthase: 103505835, Fpps; geranylgeranyl diphosphate synthase, type III: qm.
3. trans,trans-Farnesyl diphosphate + Isopentenyl diphosphate => Geranylgeranyl diphosphate. trans,trans-Farnesyl diphosphate + Isopentenyl diphosphate <=> Diphosphate + Geranylgeranyl diphosphate (R02061, EC 2.5.1.29). Catalysed by geranylgeranyl diphosphate synthase, type III: qm.

Further reactions:
trans,trans-Farnesyl diphosphate => ditrans,polycis-Polyprenyl diphosphate. trans,trans-Farnesyl diphosphate + n Isopentenyl diphosphate <=> ditrans,polycis-Polyprenyl diphosphate + n Diphosphate (R05556, EC 2.5.1.87). Catalysed by ditrans,polycis-polyprenyl diphosphate synthase: Dhdds (103513917); dehydrodolichyl diphosphate syntase complex subunit NUS1: 103507614.
(2E,6E)-Farnesol <=> 2-trans,6-trans-Farnesal. (2E,6E)-Farnesol + NADP+ <=> 2-trans,6-trans-Farnesal + NADPH + H+ (R03264, EC 1.1.1.216). Catalysed by NADP+-dependent farnesol dehydrogenase: 103505375.
trans,trans-Farnesyl diphosphate => all-trans-Decaprenyl diphosphate. trans,trans-Farnesyl diphosphate + 7 Isopentenyl diphosphate <=> all-trans-Decaprenyl diphosphate + 7 Diphosphate (R09249, EC 2.5.1.91). Catalysed by decaprenyl-diphosphate synthase subunit 2: Pdss2 (103509567).
trans,trans-Farnesyl diphosphate => S-Farnesyl protein. trans,trans-Farnesyl diphosphate + Protein-cysteine <=> S-Farnesyl protein + Diphosphate (R09844, EC 2.5.1.58). Catalysed by protein farnesyltransferase subunit beta: Fntb (103511525); protein farnesyltransferase/geranylgeranyltransferase type-1 subunit alpha: Fnta (103517803).
S-Farnesyl protein => Protein C-terminal S-farnesyl-L-cysteine. S-Farnesyl protein + H2O <=> Protein C-terminal S-farnesyl-L-cysteine + Peptide (R09845, EC 3.4.24.84). Catalysed by STE24 endopeptidase: 103505974, 103510993, 103511502; intramembrane prenyl-peptidase: Sras (103519699).
Farnesylcysteine => 2-trans,6-trans-Farnesal. Farnesylcysteine + Oxygen + H2O <=> 2-trans,6-trans-Farnesal + L-Cysteine + Hydrogen peroxide (R09562, EC 1.8.3.5, 1.8.3.6). Catalysed by prenylcysteine oxidase / farnesylcysteine lyase: 103506991.

Compounds on the reference map, across all species:
Pyruvate; Acetyl-CoA; D-Glyceraldehyde 3-phosphate; Isopentenyl diphosphate; Dimethylallyl diphosphate; Acetoacetyl-CoA; Geranyl diphosphate; Geranylgeranyl diphosphate; (S)-3-Hydroxy-3-methylglutaryl-CoA; (R)-Mevalonate; trans,trans-Farnesyl diphosphate; (R)-5-Phosphomevalonate; (2E,6E)-Farnesol; (R)-5-Diphosphomevalonate; all-trans-Hexaprenyl diphosphate; cis-1,4-Polyisoprene; 2-trans,6-trans-Farnesal; all-trans-Nonaprenyl diphosphate; all-trans-Octaprenyl diphosphate; all-trans-Heptaprenyl diphosphate; Protein C-terminal S-farnesyl-L-cysteine; di-trans,poly-cis-Undecaprenyl diphosphate; Protein C-terminal S-farnesyl-L-cysteine methyl ester; Phytyl diphosphate; ditrans,polycis-Polyprenyl diphosphate; Polyprenol; 2-C-Methyl-D-erythritol 4-phosphate; 4-(Cytidine 5'-diphospho)-2-C-methyl-D-erythritol; 2-Phospho-4-(cytidine 5'-diphospho)-2-C-methyl-D-erythritol; 1-Deoxy-D-xylulose 5-phosphate; 2-C-Methyl-D-erythritol 2,4-cyclodiphosphate; 1-Hydroxy-2-methyl-2-butenyl 4-diphosphate; Isoprene; 2-cis,6-trans-Farnesyl diphosphate; all-trans-Decaprenyl diphosphate; trans,octacis-Decaprenyl diphosphate; Farnesylcysteine; 2-cis,6-cis-Farnesyl diphosphate; tritrans,heptacis-Undecaprenyl diphosphate; trans,polycis-Polyprenyl diphosphate; S-Farnesyl protein; trans,trans-Farnesyl phosphate; Isopentenyl phosphate; (R)-Mevalonate 3-phosphate; (R)-Mevalonate 3,5-bisphosphate; trans-Anhydromevalonate 5-phosphate

Related pathways:
Glycolysis / Gluconeogenesis; Steroid biosynthesis; Ubiquinone and other terpenoid-quinone biosynthesis; Cysteine and methionine metabolism; N-Glycan biosynthesis
